Poly-(R)-3-hydroxybutanoate biosynthesis in Methylorubrum rhodinum

Class: Biopolymer metabolism. Proteins placed by automatic annotation (unreviewed entries).

Other members. Genes: HNR00_002485 (A0A840ZIL8), HNR00_002486 (A0A840ZKD8)
